(R)-pantothenate biosynthesis in Paraburkholderia solisilvae

Class: Cofactor biosynthesis. Proteins placed by automatic annotation (unreviewed entries).

Sub-pathway: (R)-pantoate from 3-methyl-2-oxobutanoate
Step 1 of 2: 3-methyl-2-oxobutanoate hydroxymethyltransferase (EC 2.1.2.11). Genes: panB (LMG29739_00773, A0A6J5D6A4)
  (6R)-5,10-methylene-5,6,7,8-tetrahydrofolate + 3-methyl-2-oxobutanoate + H2O = 2-dehydropantoate + (6S)-5,6,7,8-tetrahydrofolate [RHEA:11824]
Step 2 of 2: 2-dehydropantoate 2-reductase (EC 1.1.1.169). Genes: LMG29739_00263 (A0A6J5D0Z5), panE_1 (LMG29739_01436, A0A6J5DH57), LMG29739_01975 (A0A6J5DKB4), LMG29739_02756 (A0A6J5DWQ0), panE_2 (LMG29739_03209, A0A6J5E3H5), panE_3 (LMG29739_04002, A0A6J5E8X8), LMG29739_04489 (A0A6J5EH27)
  (R)-pantoate + NADP(+) = 2-dehydropantoate + NADPH + H(+) [RHEA:16233]

Sub-pathway: beta-alanine from L-aspartate
Step 1 of 1: aspartate 1-decarboxylase (EC 4.1.1.11). Genes: panD (LMG29739_02096, A0A6J5DNI8)
  L-aspartate + H(+) = beta-alanine + CO2 [RHEA:19497]

Sub-pathway: (R)-pantothenate from (R)-pantoate and beta-alanine
Step 1 of 1: pantoate--beta-alanine ligase (AMP-forming) (EC 6.3.2.1). Genes: panC (LMG29739_02095, A0A6J5DPB2)
  (R)-pantoate + beta-alanine + ATP = (R)-pantothenate + AMP + diphosphate + H(+) [RHEA:10912]
